Organism: Spirodela polyrhiza
Source: MapMan bin assignment (MapMan store resource 545)

Genes assigned to this bin (1):
- spipo13g0035400

MapMan bin: RNA processing > pre-RNA splicing > U2-type-intron-specific major spliceosome > U4/U6 small nuclear ribonucleoprotein particle (snRNP) > protein factor (PRPF3)
Identifier: 16.1.1.3.1
Parent bin: RNA processing > pre-RNA splicing > U2-type-intron-specific major spliceosome > U4/U6 small nuclear ribonucleoprotein particle (snRNP)
